# Amino acid metabolism > biosynthesis > aspartate family > aspartate-derived amino acids > methionine > salvage pathway > methylthioribose kinase (MTK)

Organism: Lupinus albus
Source: MapMan bin assignment (PLAZA 5.0)

Genes assigned to this bin (2):
- Lalb_Chr09g0319561
- Lalb_Chr02g0145261

Identifier: 4.1.2.2.6.4.2
Parent bin: Amino acid metabolism > biosynthesis > aspartate family > aspartate-derived amino acids > methionine > salvage pathway
